A KEGG organism pathway
Organism: Rossellomorea marisflavi (Prokaryotes > Bacteria > Bacilli > Rossellomorea)
Genes are placed on KEGG's reference pathway by orthology. The organism may not use every step.

[Reaction sequence 1 (genes listed for only part of it)]
(1) Phosphatidate => CDP-diacylglycerol. CTP + Phosphatidate <=> Diphosphate + CDP-diacylglycerol (R01799, EC 2.7.7.41). Catalysed by phosphatidate cytidylyltransferase: D5E69_10295, D5E69_12130.
(2) CDP-diacylglycerol => Phosphatidylserine. CDP-diacylglycerol + L-Serine <=> CMP + Phosphatidylserine (R01800, EC 2.7.8.8). Catalysed by CDP-diacylglycerol---serine O-phosphatidyltransferase: pssA (D5E69_10990), pssA (D5E69_15300).
(3) Phosphatidylserine => Phosphatidylethanolamine. Reaction R02055. No gene is listed for this step.

[Further reactions]
* 1,2-Diacyl-sn-glycerol => Phosphatidate. ATP + 1,2-Diacyl-sn-glycerol <=> ADP + Phosphatidate (R02240, EC 2.7.1.107). Catalysed by diacylglycerol kinase (ATP): D5E69_02220.
* sn-Glycero-3-phosphocholine => sn-Glycerol 3-phosphate + Choline. sn-Glycero-3-phosphocholine + H2O <=> Choline + sn-Glycerol 3-phosphate (R01030, EC 3.1.4.46). Catalysed by glycerophosphoryl diester phosphodiesterase: D5E69_14130.
* sn-Glycerol 3-phosphate <=> Glycerone phosphate. sn-Glycerol 3-phosphate + NAD+ <=> Glycerone phosphate + NADH + H+ (R00842, EC 1.1.1.94). Catalysed by glycerol-3-phosphate dehydrogenase (NAD(P)+): D5E69_13550.
* 1-Acyl-sn-glycerol 3-phosphate => Phosphatidate. Phosphatidate + CoA <=> 1-Acyl-sn-glycerol 3-phosphate + Acyl-CoA (R02241, EC 2.3.1.51). Catalysed by 1-acyl-sn-glycerol-3-phosphate acyltransferase: D5E69_11145, D5E69_13590.
* sn-Glycerol 1-phosphate => Heptaprenylglyceryl phosphate. sn-Glycerol 1-phosphate + all-trans-Heptaprenyl diphosphate <=> Heptaprenylglyceryl phosphate + Diphosphate (R12699, EC 2.5.1.-). Catalysed by heptaprenylglyceryl phosphate synthase: D5E69_02100.
* Heptaprenylglycerol => Diacetylheptaprenylglycerol. Heptaprenylglycerol + 2 Acetyl-CoA <=> Diacetylheptaprenylglycerol + 2 CoA (R12701, EC 2.3.1.-). Catalysed by heptaprenylglycerol acetyltransferase: D5E69_18895.
* sn-Glycerol 3-phosphate <=> Glycerone phosphate. sn-Glycerol 3-phosphate + NADP+ <=> Glycerone phosphate + NADPH + H+ (R00844, EC 1.1.1.94). Catalysed by glycerol-3-phosphate dehydrogenase (NAD(P)+): D5E69_13550.
* sn-Glycerol 3-phosphate <=> Glycerone phosphate. sn-Glycerol 3-phosphate + FAD <=> Glycerone phosphate + FADH2 (R00848, EC 1.1.5.3). Catalysed by glycerol-3-phosphate dehydrogenase: D5E69_11570.
* sn-Glycerol 3-phosphate => CDP-glycerol. CTP + sn-Glycerol 3-phosphate <=> Diphosphate + CDP-glycerol (R00856, EC 2.7.7.39). Catalysed by glycerol-3-phosphate cytidylyltransferase: tagD (D5E69_20540).
* sn-Glycerol 3-phosphate => 1-Acyl-sn-glycerol 3-phosphate. Acyl phosphate + sn-Glycerol 3-phosphate <=> 1-Acyl-sn-glycerol 3-phosphate + Orthophosphate (R12241, EC 2.3.1.275). Catalysed by acyl phosphate:glycerol-3-phosphate acyltransferase: D5E69_10950, plsY (D5E69_11705).
* sn-Glycero-3-phosphoethanolamine => Ethanolamine + sn-Glycerol 3-phosphate. sn-Glycero-3-phosphoethanolamine + H2O <=> Ethanolamine + sn-Glycerol 3-phosphate (R01470, EC 3.1.4.46). Catalysed by glycerophosphoryl diester phosphodiesterase: D5E69_14130.
* CDP-diacylglycerol => Phosphatidylglycerophosphate. CDP-diacylglycerol + sn-Glycerol 3-phosphate <=> CMP + Phosphatidylglycerophosphate (R01801, EC 2.7.8.5). Catalysed by CDP-diacylglycerol---glycerol-3-phosphate 3-phosphatidyltransferase: pgsA (D5E69_10490).
* Phosphatidylglycerol => Cardiolipin. 2 Phosphatidylglycerol <=> Cardiolipin + Glycerol (R07390, EC 2.7.8.-). Catalysed by cardiolipin synthase A/B: cls (D5E69_01425), cls (D5E69_08670), D5E69_10860, cls (D5E69_21165).

[Other genes on the map]
* D5E69_16835: alpha/beta fold hydrolase [K01048; EC 3.1.1.5]

Name of this pathway: Glycerophospholipid metabolism - Rossellomorea marisflavi
KEGG pathway rmf00564
Class: Metabolism > Lipid metabolism
